Organism: Alteribacter lacisalsi. Proteins placed by automatic annotation (unreviewed entries).

Sub-pathway: UMP from uracil
Step 1 of 1: uracil phosphoribosyltransferase (EC 2.4.2.9). Genes: upp (CR205_17125, A0A2W0HGR5)
  UMP + diphosphate = 5-phospho-alpha-D-ribose 1-diphosphate + uracil [RHEA:13017]

Sub-pathway: UMP from uridine
Step 1 of 1: uridine/cytidine kinase (EC 2.7.1.48). Genes: udk (CR205_09445, A0A2W0HD14)
  cytidine + ATP = CMP + ADP + H(+) [RHEA:24674]
  uridine + ATP = UMP + ADP + H(+) [RHEA:16825]

Pathway: UMP biosynthesis via salvage pathway (pyrimidine metabolism) in Alteribacter lacisalsi.
